A KEGG organism pathway
Organism: Stomoxys calcitrans (stable fly) (Eukaryotes > Animals > Insects > Diptera)
Genes are placed on KEGG's reference pathway by orthology. The organism may not use every step.
Only part of this genome's gene assignments is listed here.

## Reaction sequence 1
(1) Propanoyl-CoA <=> Propenoyl-CoA. Propanoyl-CoA + Oxygen <=> Propenoyl-CoA + Hydrogen peroxide (R12356, EC 1.3.3.6). Catalysed by acyl-CoA oxidase: 106083478, 106094281, 106094282.
(2) Propenoyl-CoA <=> 3-Hydroxypropionyl-CoA. 3-Hydroxypropionyl-CoA <=> Propenoyl-CoA + H2O (R03045, EC 4.2.1.17). Catalysed by enoyl-CoA hydratase: Echs1 (106082145); enoyl-CoA hydratase / long-chain 3-hydroxyacyl-CoA dehydrogenase: Mtpalpha (106091191).
(3) 3-Hydroxypropionyl-CoA => 3-Hydroxypropanoate. 3-Hydroxypropanoate + CoA <=> 3-Hydroxypropionyl-CoA + H2O (R03158, EC 3.1.2.4). Catalysed by 3-hydroxyisobutyryl-CoA hydrolase: Hibch (106093657).
(4) 3-Hydroxypropanoate <=> 3-Oxopropanoate. 3-Hydroxypropanoate + NAD+ <=> 3-Oxopropanoate + NADH + H+ (R01608, EC 1.1.1.59). Catalysed by 3-hydroxyisobutyrate/3-hydroxypropionate dehydrogenase: 106089156.
(5) 3-Oxopropanoate => Acetyl-CoA. 3-Oxopropanoate + CoA + NAD+ <=> Acetyl-CoA + CO2 + NADH + H+ (R00705, EC 1.2.1.18, 1.2.1.27). Catalysed by malonate-semialdehyde dehydrogenase (acetylating) / methylmalonate-semialdehyde dehydrogenase: 106081407. Alternatively: 3-Oxopropanoate + CoA + NADP+ <=> Acetyl-CoA + CO2 + NADPH + H+ (R00706, EC 1.2.1.18). Catalysed by malonate-semialdehyde dehydrogenase (acetylating) / methylmalonate-semialdehyde dehydrogenase: 106081407.

## Further reactions
- Propanoyl-CoA <=> Propionyladenylate. Propionyladenylate + CoA <=> AMP + Propanoyl-CoA (R00926, EC 6.2.1.1, 6.2.1.17). Catalysed by acetyl-CoA synthetase: AcCoAS (106094587); propionyl-CoA synthetase: 106089949.
- Propionyladenylate <=> Propanoate. ATP + Propanoate <=> Diphosphate + Propionyladenylate (R01354, EC 6.2.1.1, 6.2.1.17). Catalysed by acetyl-CoA synthetase: AcCoAS; propionyl-CoA synthetase: 106089949.
- Thiamin diphosphate + 2-Oxobutanoate => 2-(alpha-Hydroxypropyl)thiamine diphosphate. 2-Oxobutanoate + Thiamin diphosphate <=> 2-(alpha-Hydroxypropyl)thiamine diphosphate + CO2 (R10996, EC 1.2.4.4). Catalysed by 2-oxoisovalerate dehydrogenase E1 component subunit alpha: BckdhA (106089573); 2-oxoisovalerate dehydrogenase E1 component subunit beta: BckdhB (106091125).
- 2-(alpha-Hydroxypropyl)thiamine diphosphate + Enzyme N6-(lipoyl)lysine <=> Enzyme N6-(S-propyldihydrolipoyl)lysine + Thiamin diphosphate (R10997, EC 1.2.4.4). Catalysed by 2-oxoisovalerate dehydrogenase E1 component subunit alpha: BckdhA; 2-oxoisovalerate dehydrogenase E1 component subunit beta: BckdhB.
- Enzyme N6-(S-propyldihydrolipoyl)lysine => Enzyme N6-(dihydrolipoyl)lysine + Propanoyl-CoA. Propanoyl-CoA + Enzyme N6-(dihydrolipoyl)lysine <=> CoA + Enzyme N6-(S-propyldihydrolipoyl)lysine (R10998, EC 2.3.1.168). Catalysed by 2-oxoisovalerate dehydrogenase E2 component (dihydrolipoyl transacylase): Dbct (106090070).
- Enzyme N6-(dihydrolipoyl)lysine => Enzyme N6-(lipoyl)lysine. Enzyme N6-(dihydrolipoyl)lysine + NAD+ <=> Enzyme N6-(lipoyl)lysine + NADH + H+ (R07618, EC 1.8.1.4). Catalysed by dihydrolipoyl dehydrogenase: 106091399.
- beta-Alanine <=> 3-Oxopropanoate. beta-Alanine + 2-Oxoglutarate <=> 3-Oxopropanoate + L-Glutamate (R00908, EC 2.6.1.19). Catalysed by 4-aminobutyrate aminotransferase / (S)-3-amino-2-methylpropionate transaminase: Gabat (106084345).
- Acetyl-CoA => Malonyl-CoA. ATP + Acetyl-CoA + HCO3- <=> ADP + Orthophosphate + Malonyl-CoA (R00742, EC 6.4.1.2). Catalysed by acetyl-CoA carboxylase / biotin carboxylase 1: ACC (106092987).
- (S)-Methylmalonate semialdehyde => Propanoyl-CoA. (S)-Methylmalonate semialdehyde + CoA + NAD+ <=> Propanoyl-CoA + CO2 + NADH + H+ (R00935, EC 1.2.1.27). Catalysed by malonate-semialdehyde dehydrogenase (acetylating) / methylmalonate-semialdehyde dehydrogenase: 106081407.
- Succinate <=> Succinyl-CoA. GTP + Succinate + CoA <=> GDP + Orthophosphate + Succinyl-CoA (R00432, EC 6.2.1.4). Catalysed by succinyl-CoA synthetase alpha subunit: 106084206.
- 2-Hydroxybutanoic acid <=> 2-Oxobutanoate. 2-Hydroxybutanoic acid + NAD+ <=> 2-Oxobutanoate + NADH + H+ (R01000, EC 1.1.1.27). Catalysed by L-lactate dehydrogenase: 106091893.

The pathway described above: Propanoate metabolism - Stomoxys calcitrans (stable fly)
KEGG pathway scac00640
Class: Metabolism > Carbohydrate metabolism

## Modules complete in this genome
- Malonate semialdehyde pathway, propanoyl-CoA => acetyl-CoA (M00013)
